AMP biosynthesis via de novo pathway in Trichococcus pasteurii

Class: Purine metabolism. Proteins placed by automatic annotation (unreviewed entries).

Sub-pathway: AMP from IMP
Step 1 of 2: adenylosuccinate synthase (EC 6.3.4.4). Genes: purA (TPAS_1732, A0A1W1IGL3)
  IMP + L-aspartate + GTP = N(6)-(1,2-dicarboxyethyl)-AMP + GDP + phosphate + 2 H(+) [RHEA:15753]
Step 2 of 2: adenylosuccinate lyase (EC 4.3.2.2). Genes: TPAS_1757 (A0A1W1IGE2)
  N(6)-(1,2-dicarboxyethyl)-AMP = fumarate + AMP [RHEA:16853]
  (2S)-2-[5-amino-1-(5-phospho-beta-D-ribosyl)imidazole-4-carboxamido]succinate = 5-amino-1-(5-phospho-beta-D-ribosyl)imidazole-4-carboxamide + fumarate [RHEA:23920]

Not placed at a step:
Other members. Genes: TPAS_2060 (A0A1W1IHC9)
